# Chloroalkane and chloroalkene degradation - Microbacterium aurum
KEGG pathway maur00625
Organism: Microbacterium aurum (Prokaryotes > Bacteria > Actinomycetota > Microbacterium)
Genes are placed on KEGG's reference pathway by orthology. The organism may not use every step.
Class: Metabolism > Xenobiotics biodegradation and metabolism

[Reactions]
* trans-3-Chloro-2-propene-1-ol => trans-3-Chloroallyl aldehyde. trans-3-Chloro-2-propene-1-ol + NAD+ <=> trans-3-Chloroallyl aldehyde + NADH + H+ (R05233, EC 1.1.1.1). Catalysed by acetaldehyde dehydrogenase / alcohol dehydrogenase: BOH66_11210.
* cis-3-Chloro-2-propene-1-ol => cis-3-Chloroallyl aldehyde. cis-3-Chloro-2-propene-1-ol + NAD+ <=> cis-3-Chloroallyl aldehyde + NADH + H+ (R05234, EC 1.1.1.1). Catalysed by acetaldehyde dehydrogenase / alcohol dehydrogenase: BOH66_11210.
